ENSRNOP00000003448
Organism: Rattus norvegicus (translated from human by orthology)
Evidence: text mining, prediction, high-throughput screens or automatic expansion of pathway diagrams; not curated as such by hand
Identifier: ENSRNOP00000003448

Text-mined or predicted regulation:
Phosphorylation at Ser60 by Mark2 [Sparser; PMID 31461655]